Pathway: Polyketide sugar unit biosynthesis - Sorangium sp. So ce836
KEGG pathway sorg00523
Organism: Sorangium sp. So ce836 (Prokaryotes > Bacteria > Myxococcota > Sorangium)
Derived from the reference map by orthology, which does not show that the pathway is active here.
Only part of this genome's gene assignments is listed here.
Class: Metabolism > Metabolism of terpenoids and polyketides

dTDP-L-Rha biosynthesis, Glc-1P => dTDP-L-Rha (module M00793, partly present)
Step 1: D-Glucose 1-phosphate => dTDP-glucose. dTTP + D-Glucose 1-phosphate <=> Diphosphate + dTDP-glucose (R02328, EC 2.7.7.24). Catalysed by glucose-1-phosphate thymidylyltransferase: rfbA (NQZ70_05966).
Step 2: dTDP-glucose => dTDP-4-oxo-6-deoxy-D-glucose. dTDP-glucose <=> dTDP-4-oxo-6-deoxy-D-glucose + H2O (R06513, EC 4.2.1.46). Catalysed by dTDP-glucose 4,6-dehydratase: rfbB (NQZ70_05967).
Step 3: dTDP-4-oxo-6-deoxy-D-glucose => dTDP-4-dehydro-beta-L-rhamnose. Reaction R06514.
Step 4: dTDP-4-dehydro-beta-L-rhamnose => dTDP-L-rhamnose. Reaction R02777.

Further reactions
- dTDP-6-deoxy-beta-L-talose <=> dTDP-L-rhamnose (R10279, EC 5.1.3.25). Catalysed by dTDP-L-rhamnose 4-epimerase: wbiB_1 (NQZ70_08130), wbiB_2 (NQZ70_10358).
